MapMan bin: Amino acid metabolism > biosynthesis > shikimate family > phenylalanine and tyrosine > chorismate mutase
Species: Chara braunii
Database: MapMan bin assignment (PLAZA 5.0)
Identifier: 4.1.5.2.1
Parent bin: Amino acid metabolism > biosynthesis > shikimate family > phenylalanine and tyrosine

Genes assigned to this bin (3):
- CBR_g36495
- CBR_g36499
- CBR_g48729
